Protein modification > phosphorylation > protein aspartate phosphatase superfamily > phosphatase (EYA)
Lonicera japonica, MapMan bin assignment (PLAZA 5.0)

Identifier: 18.4.26.2
Parent bin: Protein modification > phosphorylation > protein aspartate phosphatase superfamily

Genes assigned to this bin (1):
- Lj8A293T18
